Carbohydrate-active enzymes of one genome, by CAZy family (locus or protein name [GenBank protein]).
Glycoside Hydrolases (GH) in 7 proteins; GlycosylTransferases (GT) in 10 proteins; Carbohydrate Esterases (CE) in 2 proteins; Carbohydrate-Binding Modules (CBM) in 3 proteins

GH2+CBMnc
  DKP84_09795 [AXJ90326.1]
GH3
  DKP84_17490 [AXJ91005.1]
GH23
  DKP84_04515 [AXJ89849.1]
GH103
  DKP84_20115 [AXJ91435.1]
  DKP84_06445 (MltB) [AXJ90038.1]
GH108
  DKP84_06205 [AXJ90019.1]
GHnc
  DKP84_06440 [AXJ90037.1]
GT2
  DKP84_19785 [AXJ91206.1]
  DKP84_19805 (fragment) [AXJ91210.1]
  DKP84_05235 [AXJ89917.1]
  DKP84_13220 [AXJ90618.1]
  DKP84_19775 [AXJ91205.1]
GT19
  DKP84_10680 [AXJ90411.1]
GT25
  DKP84_03145 [AXJ89734.1]
GT51
  DKP84_06620 (MrcB) [AXJ90051.1]
  DKP84_15015 (MtgA) [AXJ90779.1]
GT119
  DKP84_18765 (FtsW) [AXJ91120.1]
CE4
  DKP84_00710 (PuuE) [AXJ89488.1]
CE11
  DKP84_00820 [AXJ89499.1]
CBM50
  DKP84_05505 [AXJ89947.1]
  DKP84_19200 [AXJ91151.1]

Name of this entry: Acinetobacter pittii 2010C01-170.